Organism: Paludibaculum fermentans. Proteins placed by automatic annotation (unreviewed entries).

Sub-pathway: L-seryl-tRNA(Sec) from L-serine and tRNA(Sec)
Step 1 of 1: serine--tRNA ligase (EC 6.1.1.11). Genes: serS (IRI77_01240, A0A7S7SKR1)
  tRNA(Sec) + L-serine + ATP = L-seryl-tRNA(Sec) + AMP + diphosphate + H(+) [RHEA:42580]
  tRNA(Ser) + L-serine + ATP = L-seryl-tRNA(Ser) + AMP + diphosphate + H(+) [RHEA:12292]

Sub-pathway: selenocysteinyl-tRNA(Sec) from L-seryl-tRNA(Sec) (bacterial route)
Step 1 of 1: L-seryl-tRNA(Sec) selenium transferase (EC 2.9.1.1). Genes: selA (IRI77_16915, A0A7S7NXF6)
  L-seryl-tRNA(Sec) + selenophosphate + H(+) = L-selenocysteinyl-tRNA(Sec) + phosphate [RHEA:22728]

Pathway: selenocysteinyl-tRNA(Sec) biosynthesis (aminoacyl-trna biosynthesis) in Paludibaculum fermentans.
